One subsystem of EMBL GEMs Piscibacillus halophilus DSM 21633, a genome-scale metabolic model of Piscibacillus halophilus DSM 21633: 84 reactions and 32 genes.
The model file names no subsystems; reactions are grouped by the subsystem or pathway that their identifiers have in BiGG, VMH, KEGG or MetaCyc, so a group may be only a fragment of its pathway.

1. 3-oxoacyl-[acyl-carrier-protein] reductase (n-C4:0), EC 1.1.1.100
   Acetoacetyl-ACP + H+ + NADPH <-> (3R)-3-Hydroxyacyl-[acyl-carrier protein] + NADP+  (cytosol)
   Genes: WP_091772228.1 or WP_091773655.1 or WP_091773794.1 or WP_091773801.1

2. 3-hydroxyacyl-[acyl-carrier-protein] dehydratase (n-C4:0), EC 4.2.1.58
   (3R)-3-Hydroxyacyl-[acyl-carrier protein] -> But-2-enoyl-[acyl-carrier protein] + H2O  (cytosol)

3. Enoyl-[acyl-carrier-protein] reductase (NADH) (n-C4:0), EC 2.3.1.-
   But-2-enoyl-[acyl-carrier protein] + H+ + NADH -> Butyryl-ACP (n-C4:0ACP) + NAD+  (cytosol)
   Genes: WP_091774678.1

4. 3-oxoacyl-[acyl-carrier-protein] synthase (n-C6:0), EC 2.3.1.86
   Butyryl-ACP (n-C4:0ACP) + H+ + Malonyl-[acyl-carrier protein] -> 3-Oxohexanoyl-[acyl-carrier protein] + Acyl carrier protein + CO2  (cytosol)

5. 3-oxoacyl-[acyl-carrier-protein] reductase (n-C6:0), EC 2.3.1.86
   3-Oxohexanoyl-[acyl-carrier protein] + H+ + NADPH <-> (R)-3-Hydroxyhexanoyl-[acyl-carrier protein] + NADP+  (cytosol)
   Genes: WP_091772228.1 or WP_091773655.1 or WP_091773794.1 or WP_091773801.1

6. 3-hydroxyacyl-[acyl-carrier-protein] dehydratase (n-C6:0), EC 4.2.1.59
   (R)-3-Hydroxyhexanoyl-[acyl-carrier protein] -> H2O + Trans-Hex-2-enoyl-[acyl-carrier protein]  (cytosol)

7. Enoyl-[acyl-carrier-protein] reductase (NADH) (n-C6:0), EC 2.3.1.-
   H+ + NADH + Trans-Hex-2-enoyl-[acyl-carrier protein] -> Hexanoyl-ACP (n-C6:0ACP) + NAD+  (cytosol)
   Genes: WP_091774678.1

8. 3-oxoacyl-[acyl-carrier-protein] synthase (n-C8:0), EC 2.3.1.86
   H+ + Hexanoyl-ACP (n-C6:0ACP) + Malonyl-[acyl-carrier protein] -> 3-Oxooctanoyl-[acyl-carrier protein] + Acyl carrier protein + CO2  (cytosol)

9. 3-oxoacyl-[acyl-carrier-protein] reductase (n-C8:0), EC 2.3.1.86
   3-Oxooctanoyl-[acyl-carrier protein] + H+ + NADPH <-> (R)-3-Hydroxyoctanoyl-[acyl-carrier protein] + NADP+  (cytosol)
   Genes: WP_091772228.1 or WP_091773655.1 or WP_091773794.1 or WP_091773801.1

10. 3-hydroxyacyl-[acyl-carrier-protein] dehydratase (n-C8:0), EC 4.2.1.59
   (R)-3-Hydroxyoctanoyl-[acyl-carrier protein] -> H2O + Trans-Oct-2-enoyl-[acyl-carrier protein]  (cytosol)

11. Enoyl-[acyl-carrier-protein] reductase (NADH) (n-C8:0), EC 2.3.1.-
   H+ + NADH + Trans-Oct-2-enoyl-[acyl-carrier protein] -> NAD+ + Octanoyl-ACP (n-C8:0ACP)  (cytosol)
   Genes: WP_091774678.1

12. 3-oxoacyl-[acyl-carrier-protein] synthase (n-C10:0), EC 2.3.1.86
   H+ + Malonyl-[acyl-carrier protein] + Octanoyl-ACP (n-C8:0ACP) -> 3-Oxodecanoyl-[acyl-carrier protein] + Acyl carrier protein + CO2  (cytosol)

13. 3-oxoacyl-[acyl-carrier-protein] reductase (n-C10:0), EC 2.3.1.86
   3-Oxodecanoyl-[acyl-carrier protein] + H+ + NADPH <-> (R)-3-Hydroxydecanoyl-[acyl-carrier protein] + NADP+  (cytosol)
   Genes: WP_091772228.1 or WP_091773655.1 or WP_091773794.1 or WP_091773801.1

14. 3-hydroxyacyl-[acyl-carrier-protein] dehydratase (n-C10:0), EC 4.2.1.59
   (R)-3-Hydroxydecanoyl-[acyl-carrier protein] -> H2O + Trans-Dec-2-enoyl-[acyl-carrier protein]  (cytosol)

15. Enoyl-[acyl-carrier-protein] reductase (NADH) (n-C10:0), EC 2.3.1.-
   H+ + NADH + Trans-Dec-2-enoyl-[acyl-carrier protein] -> Decanoyl-ACP (n-C10:0ACP) + NAD+  (cytosol)
   Genes: WP_091774678.1

16. 3-oxoacyl-[acyl-carrier-protein] synthase (n-C12:0), EC 2.3.1.86
   Decanoyl-ACP (n-C10:0ACP) + H+ + Malonyl-[acyl-carrier protein] -> 3-Oxododecanoyl-[acyl-carrier protein] + Acyl carrier protein + CO2  (cytosol)

17. 3-oxoacyl-[acyl-carrier-protein] reductase (n-C12:0), EC 2.3.1.86
   3-Oxododecanoyl-[acyl-carrier protein] + H+ + NADPH <-> (R)-3-Hydroxydodecanoyl-[acyl-carrier protein] + NADP+  (cytosol)
   Genes: WP_091772228.1 or WP_091773655.1 or WP_091773794.1 or WP_091773801.1

18. 3-hydroxyacyl-[acyl-carrier-protein] dehydratase (n-C12:0), EC 4.2.1.59
   (R)-3-Hydroxydodecanoyl-[acyl-carrier protein] -> H2O + Trans-Dodec-2-enoyl-[acyl-carrier protein]  (cytosol)

19. Enoyl-[acyl-carrier-protein] reductase (NADH) (n-C12:0), EC 2.3.1.-
   H+ + NADH + Trans-Dodec-2-enoyl-[acyl-carrier protein] -> Dodecanoyl-ACP (n-C12:0ACP) + NAD+  (cytosol)
   Genes: WP_091774678.1

20. 3-oxoacyl-[acyl-carrier-protein] synthase (n-C14:0), EC 2.3.1.86
   Dodecanoyl-ACP (n-C12:0ACP) + H+ + Malonyl-[acyl-carrier protein] -> 3-Oxotetradecanoyl-[acyl-carrier protein] + Acyl carrier protein + CO2  (cytosol)

21. 3-oxoacyl-[acyl-carrier-protein] reductase (n-C14:0), EC 2.3.1.86
   3-Oxotetradecanoyl-[acyl-carrier protein] + H+ + NADPH <-> (R)-3-Hydroxytetradecanoyl-[acyl-carrier protein] + NADP+  (cytosol)
   Genes: WP_091772228.1 or WP_091773655.1 or WP_091773794.1 or WP_091773801.1

22. 3-hydroxyacyl-[acyl-carrier-protein] dehydratase (n-C14:0), EC 4.2.1.59
   (R)-3-Hydroxytetradecanoyl-[acyl-carrier protein] -> H2O + Trans-Tetradec-2-enoyl-[acyl-carrier protein]  (cytosol)

23. Enoyl-[acyl-carrier-protein] reductase (NADH) (n-C14:0), EC 2.3.1.-
   H+ + NADH + Trans-Tetradec-2-enoyl-[acyl-carrier protein] -> Myristoyl-ACP (n-C14:0ACP) + NAD+  (cytosol)
   Genes: WP_091774678.1

24. 3-oxoacyl-[acyl-carrier-protein] synthase (n-C16:0), EC 2.3.1.86
   H+ + Malonyl-[acyl-carrier protein] + Myristoyl-ACP (n-C14:0ACP) -> 3-Oxohexadecanoyl-[acyl-carrier protein] + Acyl carrier protein + CO2  (cytosol)

25. 3-oxoacyl-[acyl-carrier-protein] reductase (n-C16:0), EC 2.3.1.86
   3-Oxohexadecanoyl-[acyl-carrier protein] + H+ + NADPH <-> R-3-hydroxypalmitoyl-[acyl-carrier protein] + NADP+  (cytosol)
   Genes: WP_091772228.1 or WP_091773655.1 or WP_091773794.1 or WP_091773801.1

26. 3-hydroxyacyl-[acyl-carrier-protein] dehydratase (n-C16:0), EC 4.2.1.59
   R-3-hydroxypalmitoyl-[acyl-carrier protein] -> H2O + Trans-Hexadec-2-enoyl-[acyl-carrier protein]  (cytosol)

27. Enoyl-[acyl-carrier-protein] reductase (NADH) (n-C16:0), EC 1.3.1.9
   H+ + NADH + Trans-Hexadec-2-enoyl-[acyl-carrier protein] -> NAD+ + Palmitoyl-ACP (n-C16:0ACP)  (cytosol)
   Genes: WP_091774678.1

28. 3-oxoacyl-[acyl-carrier-protein] synthase (n-C18:0), EC 2.3.1.41
   H+ + Malonyl-[acyl-carrier protein] + Palmitoyl-ACP (n-C16:0ACP) -> 3-Oxooctadecanoyl-[acyl-carrier protein] + Acyl carrier protein + CO2  (cytosol)

29. 3-oxoacyl-[acyl-carrier-protein] reductase (n-C18:0), EC 1.1.1.100
   3-Oxooctadecanoyl-[acyl-carrier protein] + H+ + NADPH <-> (R)-3-Hydroxyoctadecanoyl-[acyl-carrier protein] + NADP+  (cytosol)
   Genes: WP_091772228.1 or WP_091773655.1 or WP_091773794.1 or WP_091773801.1

30. 3-hydroxyacyl-[acyl-carrier-protein] dehydratase (n-C18:0), EC 4.2.1.61
   (R)-3-Hydroxyoctadecanoyl-[acyl-carrier protein] -> H2O + Trans-octadec-2-enoyl-[acyl-carrier protein]  (cytosol)

31. Enoyl-[acyl-carrier-protein] reductase (NADH) (n-C18:0), EC 1.3.1.9
   H+ + NADH + Trans-octadec-2-enoyl-[acyl-carrier protein] -> NAD+ + Octadecanoyl-ACP (n-C18:0ACP)  (cytosol)
   Genes: WP_091774678.1

32. Acyl-[acyl-carrier-protein] synthetase (n-C14:0), EC 6.2.1.20
   Acyl carrier protein + ATP + Tetradecanoate (n-C14:0) -> AMP + Myristoyl-ACP (n-C14:0ACP) + Diphosphate  (cytosol)

33. Acyl-[acyl-carrier-protein] synthetase  (n-C16:0), EC 6.2.1.20
   Acyl carrier protein + ATP + Hexadecanoate (n-C16:0) -> AMP + Palmitoyl-ACP (n-C16:0ACP) + Diphosphate  (cytosol)

34. Acyl-[acyl-carrier-protein] synthetase  (n-C16:1)
   Acyl carrier protein + ATP + Hexadecenoate (n-C16:1) -> AMP + Cis-hexadec-9-enoyl-[acyl-carrier protein] (n-C16:1) + Diphosphate  (cytosol)

35. 3-oxoacyl-[acyl-carrier-protein] synthase (n-C18:1), EC 2.3.1.179
   H+ + Cis-hexadec-9-enoyl-[acyl-carrier protein] (n-C16:1) + Malonyl-[acyl-carrier protein] -> 3-oxo-cis-vacc-11-enoyl-[acyl-carrier protein] + Acyl carrier protein + CO2  (cytosol)

36. 3-oxoacyl-[acyl-carrier-protein] reductase (n-C18:1), EC 1.1.1.100
   3-oxo-cis-vacc-11-enoyl-[acyl-carrier protein] + H+ + NADPH -> (R)-3-hydroxy-cis-vacc-11-enoyl-[acyl-carrier protein] + NADP+  (cytosol)
   Genes: WP_091772228.1 or WP_091773655.1 or WP_091773794.1 or WP_091773801.1

37. 3-hydroxyacyl-[acyl-carrier-protein] dehydratase (n-C18:1), EC 4.2.1.61
   (R)-3-hydroxy-cis-vacc-11-enoyl-[acyl-carrier protein] -> H2O + Trans-3-cis-11-vacceoyl-[acyl-carrier protein]  (cytosol)

38. Enoyl-[acyl-carrier-protein] reductase (NADH) (n-C18:1), EC 1.3.1.9
   H+ + NADH + Trans-3-cis-11-vacceoyl-[acyl-carrier protein] -> NAD+ + Cis-octadec-11-enoyl-[acyl-carrier protein] (n-C18:1)  (cytosol)
   Genes: WP_091774678.1

39. Acyl-[acyl-carrier-protein] synthetase  (n-C18:0), EC 6.2.1.20
   Acyl carrier protein + ATP + Octadecanoate (n-C18:0) -> AMP + Octadecanoyl-ACP (n-C18:0ACP) + Diphosphate  (cytosol)

40. Fatty-acyl-ACP hydrolase, EC 3.1.2.21
   H2O + Octanoyl-ACP (n-C8:0ACP) -> Acyl carrier protein + H+ + Octanoate (n-C8:0)  (cytosol)

41. D-alanine-D-alanine ligase (reversible), EC 6.3.2.4
   2 D-Alanine + ATP <-> ADP + D-Alanyl-D-alanine + H+ + Phosphate  (cytosol)
   Genes: WP_091772283.1

42. UDP-N-acetylmuramoyl-L-alanyl-D-glutamyl-meso-2,6-diaminopimeloyl-D-alanyl-D-alanine synthetase, EC 6.3.2.10
   D-Alanyl-D-alanine + ATP + UDP-N-acetylmuramoyl-L-alanyl-D-gamma-glutamyl-meso-2,6-diaminopimelate -> ADP + H+ + Phosphate + UDP-N-acetylmuramoyl-L-alanyl-D-glutamyl-meso-2,6-diaminopimeloyl-D-alanyl-D-alanine  (cytosol)
   Genes: WP_091771986.1

43. Phospho-N-acetylmuramoyl-pentapeptide-transferase (meso-2,6-diaminopimelate), EC 2.7.8.13
   Undecaprenyl phosphate + UDP-N-acetylmuramoyl-L-alanyl-D-glutamyl-meso-2,6-diaminopimeloyl-D-alanyl-D-alanine -> Undecaprenyl-diphospho-N-acetylmuramoyl-L-alanyl-D-glutamyl-meso-2,6-diaminopimeloyl-D-alanyl-D-alanine + UMP  (cytosol)
   Genes: WP_091771987.1

44. UDP-N-acetylglucosamine-N-acetylmuramyl-(pentapeptide)pyrophosphoryl-undecaprenol N-acetylglucosamine transferase, EC 2.4.1.227
   UDP-N-acetyl-D-glucosamine + Undecaprenyl-diphospho-N-acetylmuramoyl-L-alanyl-D-glutamyl-meso-2,6-diaminopimeloyl-D-alanyl-D-alanine -> H+ + Undecaprenyl-diphospho-N-acetylmuramoyl-(N-acetylglucosamine)-L-ala-D-glu-meso-2,6-diaminopimeloyl-D-ala-D-ala + UDP  (cytosol)
   Genes: WP_091772417.1 or WP_091774192.1

45. Ethanolamine ammonia-lyase, EC 4.3.1.7
   Ethanolamine -> Acetaldehyde + Ammonium  (cytosol)

46. Fatty-acid-CoA ligase (decanoate transport via vectoral Co-A coupling)
   ATP [cytosol] + CoA [cytosol] + Decanoate (n-C10:0) [periplasm] + H+ [periplasm] -> AMP [cytosol] + Decanoyl-CoA (n-C10:0CoA) [cytosol] + H+ [cytosol] + Diphosphate [cytosol]
   Genes: WP_091772812.1 or WP_091774169.1 or WP_091775143.1

47. Fatty-acid-CoA ligase (dodecanoate transport via vectoral Co-A coupling)
   ATP [cytosol] + CoA [cytosol] + Dodecanoate (n-C12:0) [periplasm] + H+ [periplasm] -> AMP [cytosol] + Dodecanoyl-CoA (n-C12:0CoA) [cytosol] + H+ [cytosol] + Diphosphate [cytosol]
   Genes: WP_091772812.1 or WP_091774169.1 or WP_091775143.1

48. Fatty-acid-CoA ligase (tetradecanoate transport via vectoral Co-A coupling)
   ATP [cytosol] + CoA [cytosol] + H+ [periplasm] + Tetradecanoate (n-C14:0) [periplasm] -> AMP [cytosol] + H+ [cytosol] + Diphosphate [cytosol] + Tetradecanoyl-CoA (n-C14:0CoA) [cytosol]
   Genes: WP_091772812.1 or WP_091774169.1 or WP_091775143.1

49. Fatty-acid-CoA thioesterase (tetradecanoate), EC 3.1.2.2
   H2O + Tetradecanoyl-CoA (n-C14:0CoA) -> CoA + H+ + Tetradecanoate (n-C14:0)  (cytosol)
   Genes: WP_091773142.1

50. Fatty-acid-CoA ligase (tetradecenoate transport via vectoral Co-A coupling)
   ATP [cytosol] + CoA [cytosol] + H+ [periplasm] + Tetradecenoate (n-C14:1) [periplasm] -> AMP [cytosol] + H+ [cytosol] + Diphosphate [cytosol] + Tetradecenoyl-CoA (n-C14:1CoA) [cytosol]
   Genes: WP_091772812.1 or WP_091774169.1 or WP_091775143.1

51. Fatty-acid-CoA thioesterase (tetradecenoate)
   H2O + Tetradecenoyl-CoA (n-C14:1CoA) -> CoA + H+ + Tetradecenoate (n-C14:1)  (cytosol)

52. Fatty-acid-CoA ligase (hexadecanoate transport via vectoral Co-A coupling)
   ATP [cytosol] + CoA [cytosol] + H+ [periplasm] + Hexadecanoate (n-C16:0) [periplasm] -> AMP [cytosol] + H+ [cytosol] + Palmitoyl-CoA (n-C16:0CoA) [cytosol] + Diphosphate [cytosol]
   Genes: WP_091772812.1 or WP_091774169.1 or WP_091775143.1

53. Fatty-acid-CoA thioesterase (hexadecanoate), EC 3.1.2.22
   H2O + Palmitoyl-CoA (n-C16:0CoA) -> CoA + H+ + Hexadecanoate (n-C16:0)  (cytosol)
   Genes: WP_091773142.1

54. Fatty-acid-CoA ligase (hexadecenoate transport via vectoral Co-A coupling)
   ATP [cytosol] + CoA [cytosol] + H+ [periplasm] + Hexadecenoate (n-C16:1) [periplasm] -> AMP [cytosol] + H+ [cytosol] + Hexadecenoyl-CoA (n-C16:1CoA) [cytosol] + Diphosphate [cytosol]
   Genes: WP_091772812.1 or WP_091774169.1 or WP_091775143.1

55. Fatty-acid-CoA thioesterase (hexadecenoate)
   H2O + Hexadecenoyl-CoA (n-C16:1CoA) -> CoA + H+ + Hexadecenoate (n-C16:1)  (cytosol)
   Genes: WP_091773142.1

56. Fatty-acid-CoA ligase (octadecanoate transport via vectoral Co-A coupling)
   ATP [cytosol] + CoA [cytosol] + H+ [periplasm] + Octadecanoate (n-C18:0) [periplasm] -> AMP [cytosol] + H+ [cytosol] + Diphosphate [cytosol] + Stearoyl-CoA (n-C18:0CoA) [cytosol]
   Genes: WP_091772812.1 or WP_091774169.1 or WP_091775143.1

57. Fatty-acid-CoA ligase (octadecenoate transport via vectoral Co-A coupling)
   ATP [cytosol] + CoA [cytosol] + H+ [periplasm] + Octadecenoate (n-C18:1) [periplasm] -> AMP [cytosol] + H+ [cytosol] + Octadecenoyl-CoA (n-C18:1CoA) [cytosol] + Diphosphate [cytosol]
   Genes: WP_091772812.1 or WP_091774169.1 or WP_091775143.1

58. Fatty-acid-CoA thioesterase (octadecenoate)
   H2O + Octadecenoyl-CoA (n-C18:1CoA) -> CoA + H+ + Octadecenoate (n-C18:1)  (cytosol)

59. Fatty-acid-CoA ligase (hexanoate transport via vectoral Co-A coupling)
   ATP [cytosol] + CoA [cytosol] + H+ [periplasm] + Hexanoate (n-C6:0) [periplasm] -> AMP [cytosol] + H+ [cytosol] + Hexanoyl-CoA (n-C6:0CoA) [cytosol] + Diphosphate [cytosol]
   Genes: WP_091772812.1 or WP_091774169.1 or WP_091775143.1

60. Fatty-acid-CoA ligase (octanoate transport via vectoral Co-A coupling)
   ATP [cytosol] + CoA [cytosol] + H+ [periplasm] + Octanoate (n-C8:0) [periplasm] -> AMP [cytosol] + H+ [cytosol] + Octanoyl-CoA (n-C8:0CoA) [cytosol] + Diphosphate [cytosol]
   Genes: WP_091772812.1 or WP_091774169.1 or WP_091775143.1

61. Glucosamine-1-phosphate N-acetyltransferase, EC 2.3.1.157
   Acetyl-CoA + D-Glucosamine 1-phosphate -> N-Acetyl-D-glucosamine 1-phosphate + CoA + H+  (cytosol)
   Genes: WP_091775910.1

62. UDP-N-acetylglucosamine diphosphorylase, EC 2.7.7.23
   N-Acetyl-D-glucosamine 1-phosphate + H+ + UTP -> Diphosphate + UDP-N-acetyl-D-glucosamine  (cytosol)
   Genes: WP_091775910.1

63. UDP-N-acetylglucosamine 1-carboxyvinyltransferase, EC 2.5.1.7
   Phosphoenolpyruvate + UDP-N-acetyl-D-glucosamine -> Phosphate + UDP-N-acetyl-3-O-(1-carboxyvinyl)-D-glucosamine  (cytosol)
   Genes: WP_091774772.1 or WP_091775118.1

64. UDP-N-acetylenolpyruvoylglucosamine reductase, EC 1.3.1.98
   H+ + NADPH + UDP-N-acetyl-3-O-(1-carboxyvinyl)-D-glucosamine -> NADP+ + UDP-N-acetylmuramate  (cytosol)
   Genes: WP_091771989.1

65. UDP-N-acetylmuramoyl-L-alanine synthetase, EC 6.3.2.8
   L-Alanine + ATP + UDP-N-acetylmuramate -> ADP + H+ + Phosphate + UDP-N-acetylmuramoyl-L-alanine  (cytosol)
   Genes: WP_091773395.1

66. UDP-N-acetylmuramoyl-L-alanyl-D-glutamate synthetase, EC 6.3.2.9
   ATP + D-Glutamate + UDP-N-acetylmuramoyl-L-alanine -> ADP + H+ + Phosphate + UDP-N-acetylmuramoyl-L-alanyl-D-glutamate  (cytosol)
   Genes: WP_091771988.1

67. UDP-N-acetylmuramoyl-L-alanyl-D-glutamyl-meso-2,6-diaminopimelate synthetase, EC 6.3.2.13
   Meso-2,6-Diaminoheptanedioate + ATP + UDP-N-acetylmuramoyl-L-alanyl-D-glutamate -> ADP + H+ + Phosphate + UDP-N-acetylmuramoyl-L-alanyl-D-gamma-glutamyl-meso-2,6-diaminopimelate  (cytosol)
   Genes: WP_091771985.1 or WP_091773453.1

68. UTP-glucose-1-phosphate uridylyltransferase (irreversible), EC 2.7.7.9
   D-Glucose 1-phosphate + H+ + UTP -> Diphosphate + UDPglucose  (cytosol)
   Genes: WP_091774245.1

69. UDPglucose 6-dehydrogenase, EC 1.1.1.22
   H2O + 2 NAD+ + UDPglucose -> 3 H+ + 2 NADH + UDP-D-glucuronate  (cytosol)
   Genes: WP_091774249.1

70. Glutamine-fructose-6-phosphate transaminase, EC 2.6.1.16
   D-Fructose 6-phosphate + L-Glutamine -> D-Glucosamine 6-phosphate + L-Glutamate  (cytosol)
   Genes: WP_091773357.1

71. Phosphoglucosamine mutase, EC 5.4.2.10
   D-Glucosamine 1-phosphate <-> D-Glucosamine 6-phosphate  (cytosol)
   Genes: WP_091773358.1

72. Glutamate racemase, EC 5.1.1.3
   D-Glutamate <-> L-Glutamate  (cytosol)
   Genes: WP_091774435.1

73. Murein D,D-carboxypeptidase (murein5p3p) (periplasm), EC 3.4.16.4
   H2O + Two linked disacharide pentapeptide and tripeptide murein units (uncrosslinked, middle of chain) -> D-Alanine + Two linked disacharide tetrapeptide and tripeptide murein units (uncrosslinked, middle of chain)  (extracellular space)
   Genes: WP_091772314.1

74. Myo-inositol 1-phosphatase, EC 3.1.3.25
   H2O + 1D-myo-Inositol 1-phosphate -> Myo-Inositol + Phosphate  (cytosol)
   Genes: WP_091776227.1

75. Murein polymerizing transglycosylase
   2 Undecaprenyl-diphospho-N-acetylmuramoyl-(N-acetylglucosamine)-L-ala-D-glu-meso-2,6-diaminopimeloyl-D-ala-D-ala -> 2 H+ + Two linked disacharide pentapeptide murein units (uncrosslinked, middle of chain) + 2 Undecaprenyl diphosphate  (extracellular space)
   Genes: WP_091772236.1

76. Murein crosslinking transpeptidase 1A:(A2pm->D-ala) (periplasm)
   Two linked disacharide pentapeptide murein units (uncrosslinked, middle of chain) -> D-Alanine + Two disacharide linked murein units, pentapeptide crosslinked tetrapeptide (A2pm->D-ala) (middle of chain)  (extracellular space)
   Genes: WP_091772236.1

77. Murein D,D-carboxypeptidase (murein5px4p) (periplasm), EC 3.4.16.4
   H2O + Two disacharide linked murein units, pentapeptide crosslinked tetrapeptide (A2pm->D-ala) (middle of chain) -> D-Alanine + Two disacharide linked murein units, tetrapeptide corsslinked tetrapeptide (A2pm->D-ala) (middle of chain)  (extracellular space)
   Genes: WP_091772314.1

78. Murein crosslinking transpeptidase 1B:(A2pm->A2pm) (periplasm)
   Two linked disacharide pentapeptide murein units (uncrosslinked, middle of chain) -> D-Alanyl-D-alanine + Two disacharide linked murein units, pentapeptide corsslinked tripeptide (A2pm->A2pm) (middle of chain)  (extracellular space)
   Genes: WP_091772236.1

79. Murein D,D-carboxypeptidase (murein5p5p) (periplasm), EC 3.4.16.4
   H2O + Two linked disacharide pentapeptide murein units (uncrosslinked, middle of chain) -> D-Alanine + Two linked disacharide pentapeptide and tetrapeptide murein units (uncrosslinked, middle of chain)  (extracellular space)
   Genes: WP_091772314.1

80. Murein D,D-carboxypeptidase (murein5p4p) (periplasm), EC 3.4.16.4
   H2O + Two linked disacharide pentapeptide and tetrapeptide murein units (uncrosslinked, middle of chain) -> D-Alanine + Two linked disacharide tetrapeptide murein units (uncrosslinked, middle of chain)  (extracellular space)
   Genes: WP_091772314.1

81. Murein polymerizing transglycosylase 2 (three linked units)
   Two linked disacharide pentapeptide murein units (uncrosslinked, middle of chain) + Undecaprenyl-diphospho-N-acetylmuramoyl-(N-acetylglucosamine)-L-ala-D-glu-meso-2,6-diaminopimeloyl-D-ala-D-ala -> H+ + Three linked disacharide pentapeptide murein units (uncrosslinked, middle of chain) + Undecaprenyl diphosphate  (extracellular space)
   Genes: WP_091772236.1

82. Murein crosslinking transpeptidase 1A:(A2pm->D-ala) (periplasm)
   Three linked disacharide pentapeptide murein units (uncrosslinked, middle of chain) -> 2 D-Alanine + Three disacharide linked murein units (pentapeptide crosslinked tetrapeptide (A2pm->D-ala) tetrapeptide corsslinked tetrapeptide (A2pm->D-ala)) (middle of chain)  (extracellular space)
   Genes: WP_091772236.1

83. Murein D,D-carboxypeptidase (murein5px4px4p) (periplasm), EC 3.4.16.4
   H2O + Three disacharide linked murein units (pentapeptide crosslinked tetrapeptide (A2pm->D-ala) tetrapeptide corsslinked tetrapeptide (A2pm->D-ala)) (middle of chain) -> D-Alanine + Three disacharide linked murein units (tetrapeptide crosslinked tetrapeptide (A2pm->D-ala) & tetrapeptide corsslinked tetrapeptide (A2pm->D-ala)) (middle of chain)  (extracellular space)
   Genes: WP_091772314.1

84. Undecaprenyl-diphosphatase
   H2O + Undecaprenyl diphosphate -> H+ + Phosphate + Undecaprenyl phosphate  (cytosol)
   Genes: WP_091772535.1 or WP_091776012.1

Subsystem: Cell Envelope Biosynthesis